One subsystem of KBase model GCF_000027145.1, a genome-scale metabolic model of Listeria seeligeri serovar 1/2b str. SLCC3954: 3 reactions and 3 genes.
The model file names no subsystems; reactions are grouped by the subsystem or pathway that their identifiers have in BiGG, VMH, KEGG or MetaCyc, so a group may be only a fragment of its pathway.

- ATP + L-Alanine + UDP-MurNAc -> ADP + Phosphate + H+ + UDP-N-acetylmuramoyl-L-alanine in the cytosol. UDP-N-acetylmuramate:L-alanine ligase (ADP-forming) (EC 6.3.2.8), encoded by murC.
- ATP + D-Glutamate + UDP-N-acetylmuramoyl-L-alanine -> ADP + Phosphate + H+ + UDP-N-acetylmuramoyl-L-alanyl-D-glutamate in the cytosol. UDP-N-acetylmuramoyl-L-alanine:D-glutamate ligase(ADP-forming) (EC 6.3.2.9), encoded by murD.
- L-Glutamate <-> D-Glutamate in the cytosol. glutamate racemase (EC 5.1.1.3), encoded by racE.

Subsystem: D-Glutamine and D-glutamate metabolism